# Inositol phosphate metabolism - Mycolicibacterium thermoresistibile
KEGG pathway mthn00562
Organism: Mycolicibacterium thermoresistibile (Prokaryotes > Bacteria > Actinomycetota > Mycolicibacterium)
Derived from the reference map by orthology, which does not show that the pathway is active here.
Class: Metabolism > Carbohydrate metabolism

## Reactions
  1D-myo-Inositol 3-phosphate => myo-Inositol. 1D-myo-Inositol 3-phosphate + H2O <=> myo-Inositol + Orthophosphate (R01187, EC 3.1.3.25). Catalysed by myo-inositol-1(or 4)-monophosphatase: impA (4412656_02030), suhB (4412656_02722).
  Inositol 1-phosphate => myo-Inositol. Inositol 1-phosphate + H2O <=> myo-Inositol + Orthophosphate (R01185, EC 3.1.3.25). Catalysed by myo-inositol-1(or 4)-monophosphatase: impA, suhB.
  3-Oxopropanoate => Acetyl-CoA. 3-Oxopropanoate + CoA + NAD+ <=> Acetyl-CoA + CO2 + NADH + H+ (R00705, EC 1.2.1.18, 1.2.1.27). Catalysed by malonate-semialdehyde dehydrogenase (acetylating) / methylmalonate-semialdehyde dehydrogenase: mmsA (4412656_00993).
  3-Oxopropanoate => Acetyl-CoA. 3-Oxopropanoate + CoA + NADP+ <=> Acetyl-CoA + CO2 + NADPH + H+ (R00706, EC 1.2.1.18). Catalysed by malonate-semialdehyde dehydrogenase (acetylating) / methylmalonate-semialdehyde dehydrogenase: mmsA.
  Glycerone phosphate => D-Glyceraldehyde 3-phosphate. D-Glyceraldehyde 3-phosphate <=> Glycerone phosphate (R01015, EC 5.3.1.1). Catalysed by triosephosphate isomerase (TIM): tpiA (4412656_02547).
  1D-myo-Inositol 3-phosphate => 1-Phosphatidyl-1D-myo-inositol 3-phosphate. 1D-myo-Inositol 3-phosphate + CDP-diacylglycerol <=> 1-Phosphatidyl-1D-myo-inositol 3-phosphate + CMP (R13328, EC 2.7.8.-). Catalysed by phosphatidylinositol phosphate synthase: pgsA1 (4412656_02665).
  myo-Inositol 4-phosphate => myo-Inositol. myo-Inositol 4-phosphate + H2O <=> myo-Inositol + Orthophosphate (R01186, EC 3.1.3.25). Catalysed by myo-inositol-1(or 4)-monophosphatase: impA, suhB.
  D-Glucose 6-phosphate <=> 1D-myo-Inositol 3-phosphate (R07324, EC 5.5.1.4). Catalysed by myo-inositol-1-phosphate synthase: ino1 (4412656_04694).

## Compounds on the reference map, across all species
Acetyl-CoA; D-Glucose 6-phosphate; Glycerone phosphate; D-Glyceraldehyde 3-phosphate; myo-Inositol; D-Glucuronate; 3-Oxopropanoate; D-Tagaturonate; 1,2-Diacyl-sn-glycerol; 2,4,6/3,5-Pentahydroxycyclohexanone; Inositol 1-phosphate; 1-Phosphatidyl-D-myo-inositol; Phytic acid; 1D-myo-Inositol 1,4-bisphosphate; 1D-myo-Inositol 1,3,4-trisphosphate; D-myo-Inositol 1,4,5-trisphosphate; 1D-myo-Inositol 1,3,4,5-tetrakisphosphate; 1-Phosphatidyl-1D-myo-inositol 4-phosphate; 1D-myo-Inositol 1,3,4,5,6-pentakisphosphate; myo-Inositol 4-phosphate; D-Bornesitol; L-Bornesitol; 1D-myo-Inositol 3-phosphate; D-myo-Inositol 1,3-bisphosphate; D-myo-Inositol 3,4-bisphosphate; 3D-3,5/4-Trihydroxycyclohexane-1,2-dione; 1D-myo-Inositol 1,3,4,6-tetrakisphosphate; 1D-myo-Inositol 3,4,5,6-tetrakisphosphate; 1-Phosphatidyl-1D-myo-inositol 3-phosphate; D-myo-Inositol 1,2,4,5,6-pentakisphosphate; Inositol 1,2,3,5,6-pentakisphosphate; 1-Phosphatidyl-D-myo-inositol 4,5-bisphosphate; Phosphatidylinositol-3,4,5-trisphosphate; scyllo-Inositol; 2-Deoxy-5-keto-D-gluconic acid; 2-Deoxy-5-keto-D-gluconic acid 6-phosphate; 1-Diphosinositol pentakisphosphate; 5-PP-InsP5; 1-Phosphatidyl-1D-myo-inositol 3,4-bisphosphate; 1D-myo-Inositol 1,4,5,6-tetrakisphosphate; 1-Phosphatidyl-1D-myo-inositol 3,5-bisphosphate; 1-Phosphatidyl-1D-myo-inositol 5-phosphate; 5-Deoxy-D-glucuronate; CDP-1L-myo-inositol; Bis(1L-myo-inositol)-3,1'-phosphate 1-phosphate; 1D-chiro-Inositol; 1-Keto-D-chiro-inositol; 1D-myo-Inositol 1,5-bis(diphosphate) 2,3,4,6-tetrakisphosphate; 3-Dehydro-scyllo-inosose; 5-Dehydro-L-gluconate

## Related pathways
  Glycolysis / Gluconeogenesis; Citrate cycle (TCA cycle); Pentose and glucuronate interconversions; Glycerophospholipid metabolism
